KBase model GCF_000146065.2: Exchange and demand reactions
Organism: Candidatus Cloacimonas acidaminivorans str. Evry
43 reactions.

Boundary reactions, extracellular space, leaves the system: CO2; Thiamin; Salicin; Sorbitol; Dulcose; D-Mannose; Hg2+; D-Mannitol; Sucrose; Maltose; Ursin; Spermidine; L-Glutamine; Cd2+; chromate; GLUM; PPi; Putrescine; Pb; N-Acetyl-D-glucosamine; L-Arabinose; TRHL; D-Fructose.
Boundary reactions, extracellular space, both ways: Fe2+; Co2+; Zn2+; Mg; Mn2+; Cl-; fe3; D-Glucose; NH3; Na+; Phosphate; Ca2+; K+; O2; H+; H2O; Cu2+; Sulfate.
Boundary reactions, cytosol, leaves the system: glycogen(n-1); Biomass.